Spermine biosynthesis

Organism: Pinus taeda
Source: Plant Reactome R-PTA-1119317; GO: spermine biosynthetic process (GO:0006597)

Inferred computationally, by protein orthology, from the curated rice pathway; names of forms and residue numbers follow that pathway's proteins.

Part of: Amine and polyamine biosynthesis

Steps in order:

Step 1: Adenosylmethionine decarboxylase
Equation: AdoMet => CO2 + dc-AdoMet
Compartment: cytosol
Enzyme or catalyst: Homologues of adenosinemethionine decarboxylase (LOC_Os04g42090), adenosylmethionine decarboxylase activity (EC 4.1.1.50)
Where:
  AdoMet = S-adenosyl-L-methionine zwitterion
  dc-AdoMet = S-adenosylmethioninaminium
  Homologues of adenosinemethionine decarboxylase (LOC_Os04g42090) = any of PITA_000005335-RA, PITA_000092901-RA, PITA_000061234-RA, PITA_000009075-RA, PITA_000095333-RA, PITA_000065698-RA, PITA_000039322-RA
Leads to: step 2
Leads on, in another pathway, to: Spermidine synthase (in Spermidine biosynthesis)

Step 2: Spermine synthase
Equation: dc-AdoMet + SPM => 5'-methylthioadenosine + SPN
Compartment: cytosol
Enzyme or catalyst: Homologues of spermidine synthase (LOC_OS06G33710.1), spermine synthase activity (EC 2.5.1.22)
Where:
  SPM = spermidine(3+)
  5'-methylthioadenosine = 5'-S-methyl-5'-thioadenosine
  SPN = spermine(4+)
  Homologues of spermidine synthase (LOC_OS06G33710.1) = any of PITA_000089295-RA, PITA_000037097-RA, PITA_000022967-RA

Members (10): PITA_000005335-RA, PITA_000009075-RA, PITA_000022967-RA, PITA_000037097-RA, PITA_000039322-RA, PITA_000061234-RA, PITA_000065698-RA, PITA_000089295-RA, PITA_000092901-RA, PITA_000095333-RA